TRNA-queuosine biosynthesis in Sphingosinicella soli

Class: tRNA modification. Proteins placed by automatic annotation (unreviewed entries).

Member: preQ1 synthase (EC 1.7.1.13). Genes: queF (GGQ98_003291, A0A7W7B422)
  7-aminomethyl-7-carbaguanine + 2 NADP(+) = 7-cyano-7-carbaguanine + 2 NADPH + 3 H(+) [RHEA:13409]
Member: tRNA-guanosine(34) preQ1 transglycosylase (EC 2.4.2.29). Genes: tgt (GGQ98_000627, A0A7W7B122)
  7-aminomethyl-7-carbaguanine + guanosine(34) in tRNA = 7-aminomethyl-7-carbaguanosine(34) in tRNA + guanine [RHEA:24104]
Member: S-adenosylmethionine:tRNA ribosyltransferase-isomerase (EC 2.4.99.17). Genes: queA (GGQ98_000626, A0A7W7AZ42)
  7-aminomethyl-7-carbaguanosine(34) in tRNA + S-adenosyl-L-methionine = epoxyqueuosine(34) in tRNA + adenine + L-methionine + 2 H(+) [RHEA:32155]
Member: epoxyqueuosine reductase (EC 1.17.99.6). Genes: queG (GGQ98_000870, A0A7W7B1G1)
  epoxyqueuosine(34) in tRNA + AH2 = queuosine(34) in tRNA + A + H2O [RHEA:32159]
